Glycerophospholipid metabolism in Hyphomicrobium zavarzinii ATCC 27496 ZV 622
Subsystem of EMBL GEMs Hyphomicrobium zavarzinii ATCC 27496 ZV 622, a genome-scale metabolic model of Hyphomicrobium zavarzinii ATCC 27496 ZV 622. It holds 122 reactions and 16 genes.
The model file names no subsystems; reactions are grouped by the subsystem or pathway that their identifiers have in BiGG, VMH, KEGG or MetaCyc, so a group may be only a fragment of its pathway.

1. Acyl-(acyl carrier protein):phosphate acyltransferase (C12:0) (ACPPAT120)
   Dodecanoyl-ACP (n-C12:0ACP) + H+ + Phosphate -> Acyl carrier protein + Dodecanoly-phosphate (n-C12:0)  (cytosol)
   Genes: WP_026867846.1 or (WP_020086632.1 and WP_026867846.1)

2. Acyl-phosphate:glycerol-3-phosphate acyltransferase (C12:0) (APG3PAT120)
   Dodecanoly-phosphate (n-C12:0) + Glycerol 3-phosphate -> 1-dodecanoyl-sn-glycerol 3-phosphate + H+ + Phosphate  (cytosol)
   Genes: WP_020085308.1

3. 1-tetradecanoyl-sn-glycerol 3-phosphate O-acyltransferase (n-C12:0) (AGPAT120), EC 2.3.1.51
   1-dodecanoyl-sn-glycerol 3-phosphate + Dodecanoyl-ACP (n-C12:0ACP) -> Acyl carrier protein + 1,2-didodecanoyl-sn-glycerol 3-phosphate  (cytosol)

4. CDP-diacylglycerol synthetase (n-C12:0) (DASYN120), EC 2.7.7.41
   CTP + H+ + 1,2-didodecanoyl-sn-glycerol 3-phosphate -> CDP-1,2-didodecanoylglycerol + Diphosphate  (cytosol)
   Genes: WP_020086126.1

5. Phosphatidylglycerol synthase (n-C12:0) (PGSA120), EC 2.7.8.5
   CDP-1,2-didodecanoylglycerol + Glycerol 3-phosphate -> CMP + H+ + Phosphatidylglycerophosphate (didodecanoyl, n-C12:0)  (cytosol)
   Genes: WP_020084531.1 or WP_020084574.1

6. Phosphatidylserine syntase (n-C12:0) (PSSA120), EC 2.7.8.8
   CDP-1,2-didodecanoylglycerol + L-Serine -> CMP + H+ + Phosphatidylserine (didodecanoyl, n-C12:0)  (cytosol)
   Genes: WP_020085147.1

7. Phosphatidylserine decarboxylase (n-C12:0) (PSD120), EC 4.1.1.65
   H+ + Phosphatidylserine (didodecanoyl, n-C12:0) -> CO2 + Phosphatidylethanolamine (didodecanoyl, n-C12:0)  (cytosol)

8. Acylphosphatase (C12:0) (APH120)
   Dodecanoly-phosphate (n-C12:0) + H2O -> Dodecanoate (n-C12:0) + 2 H+ + Phosphate  (cytosol)
   Genes: WP_020086826.1

9. 2-acyl-glycerophospho-ethanolamine acyltransferase (n-C12:0) (2AGPEAT120)
   2-Acyl-sn-glycero-3-phosphoethanolamine (n-C12:0) + ATP + Dodecanoate (n-C12:0) -> AMP + Phosphatidylethanolamine (didodecanoyl, n-C12:0) + Diphosphate  (cytosol)
   Genes: WP_020087747.1

10. 2-acyl-glycerophospho-glycerol acyltransferase (n-C12:0) (2AGPGAT120)
   2-Acyl-sn-glycero-3-phosphoglycerol (n-C12:0) + ATP + Dodecanoate (n-C12:0) -> AMP + Phosphatidylglycerol (didodecanoyl, n-C12:0) + Diphosphate  (cytosol)
   Genes: WP_020087747.1

11. Acyl-(acyl carrier protein):phosphate acyltransferase (C14:0) (ACPPAT140)
   H+ + Myristoyl-ACP (n-C14:0ACP) + Phosphate -> Acyl carrier protein + Tetradecanoyl-phosphate (n-C14:0)  (cytosol)
   Genes: WP_026867846.1 or (WP_020086632.1 and WP_026867846.1)

12. Acyl-phosphate:glycerol-3-phosphate acyltransferase (C14:0) (APG3PAT140)
   Glycerol 3-phosphate + Tetradecanoyl-phosphate (n-C14:0) -> 1-tetradecanoyl-sn-glycerol 3-phosphate + H+ + Phosphate  (cytosol)
   Genes: WP_020085308.1

13. 1-tetradecanoyl-sn-glycerol 3-phosphate O-acyltransferase (n-C14:0) (AGPAT140), EC 2.3.1.51
   1-tetradecanoyl-sn-glycerol 3-phosphate + Myristoyl-ACP (n-C14:0ACP) -> Acyl carrier protein + 1,2-ditetradecanoyl-sn-glycerol 3-phosphate  (cytosol)

14. CDP-diacylglycerol synthetase (n-C14:0) (DASYN140), EC 2.7.7.41
   CTP + H+ + 1,2-ditetradecanoyl-sn-glycerol 3-phosphate -> CDP-1,2-ditetradecanoylglycerol + Diphosphate  (cytosol)
   Genes: WP_020086126.1

15. Phosphatidylglycerol synthase (n-C14:0) (PGSA140)
   CDP-1,2-ditetradecanoylglycerol + Glycerol 3-phosphate -> CMP + H+ + Phosphatidylglycerophosphate (ditetradecanoyl, n-C14:0)  (cytosol)
   Genes: WP_020084531.1 or WP_020084574.1

16. Phosphatidylserine syntase (n-C14:0) (PSSA140)
   CDP-1,2-ditetradecanoylglycerol + L-Serine -> CMP + H+ + Phosphatidylserine (ditetradecanoyl, n-C14:0)  (cytosol)
   Genes: WP_020085147.1

17. Phosphatidylserine decarboxylase (n-C14:0) (PSD140)
   H+ + Phosphatidylserine (ditetradecanoyl, n-C14:0) -> CO2 + Phosphatidylethanolamine (ditetradecanoyl, n-C14:0)  (cytosol)

18. Acylphosphatase (C14:0) (APH140)
   H2O + Tetradecanoyl-phosphate (n-C14:0) -> 2 H+ + Phosphate + Tetradecanoate (n-C14:0)  (cytosol)
   Genes: WP_020086826.1

19. 2-acyl-glycerophospho-ethanolamine acyltransferase (n-C14:0) (2AGPEAT140)
   2-Acyl-sn-glycero-3-phosphoethanolamine (n-C14:0) + ATP + Tetradecanoate (n-C14:0) -> AMP + Phosphatidylethanolamine (ditetradecanoyl, n-C14:0) + Diphosphate  (cytosol)
   Genes: WP_020087747.1

20. 2-acyl-glycerophospho-glycerol acyltransferase (n-C14:0) (2AGPGAT140)
   2-Acyl-sn-glycero-3-phosphoglycerol (n-C14:0) + ATP + Tetradecanoate (n-C14:0) -> AMP + Phosphatidylglycerol (ditetradecanoyl, n-C14:0) + Diphosphate  (cytosol)
   Genes: WP_020087747.1

21. Acyl-(acyl carrier protein):phosphate acyltransferase (C14:1) (ACPPAT141)
   H+ + Phosphate + Cis-tetradec-7-enoyl-[acyl-carrier protein] (n-C14:1) -> Acyl carrier protein + Tetradecanoyl-phosphate (n-C14:1)  (cytosol)
   Genes: WP_026867846.1 or (WP_020086632.1 and WP_026867846.1)

22. Acyl-phosphate:glycerol-3-phosphate acyltransferase (C14:1) (APG3PAT141)
   Glycerol 3-phosphate + Tetradecanoyl-phosphate (n-C14:1) -> 1-tetradec-7-enoyl-sn-glycerol 3-phosphate + H+ + Phosphate  (cytosol)
   Genes: WP_020085308.1

23. 1-tetradec-7-enoyl-sn-glycerol 3-phosphate O-acyltransferase (n-C14:1) (AGPAT141), EC 2.3.1.51
   1-tetradec-7-enoyl-sn-glycerol 3-phosphate + Cis-tetradec-7-enoyl-[acyl-carrier protein] (n-C14:1) -> Acyl carrier protein + 1,2-ditetradec-7-enoyl-sn-glycerol 3-phosphate  (cytosol)

24. CDP-diacylglycerol synthetase (n-C14:1) (DASYN141), EC 2.7.7.41
   CTP + H+ + 1,2-ditetradec-7-enoyl-sn-glycerol 3-phosphate -> CDP-1,2-ditetradec-7-enoylglycerol + Diphosphate  (cytosol)
   Genes: WP_020086126.1

25. Phosphatidylglycerol synthase (n-C14:1) (PGSA141)
   CDP-1,2-ditetradec-7-enoylglycerol + Glycerol 3-phosphate -> CMP + H+ + Phosphatidylglycerophosphate (ditetradec-7-enoyl, n-C14:1)  (cytosol)
   Genes: WP_020084531.1 or WP_020084574.1

26. Phosphatidylserine syntase (n-C14:1) (PSSA141)
   CDP-1,2-ditetradec-7-enoylglycerol + L-Serine -> CMP + H+ + Phosphatidylserine (ditetradec-7-enoyl, n-C14:1)  (cytosol)
   Genes: WP_020085147.1

27. Phosphatidylserine decarboxylase (n-C14:1) (PSD141)
   H+ + Phosphatidylserine (ditetradec-7-enoyl, n-C14:1) -> CO2 + Phosphatidylethanolamine (ditetradec-7-enoyl, n-C14:1)  (cytosol)

28. Acylphosphatase (C14:1) (APH141)
   H2O + Tetradecanoyl-phosphate (n-C14:1) -> 2 H+ + Phosphate + Tetradecenoate (n-C14:1)  (cytosol)
   Genes: WP_020086826.1

29. 2-acyl-glycerophospho-ethanolamine acyltransferase (n-C14:1) (2AGPEAT141)
   2-Acyl-sn-glycero-3-phosphoethanolamine (n-C14:1) + ATP + Tetradecenoate (n-C14:1) -> AMP + Phosphatidylethanolamine (ditetradec-7-enoyl, n-C14:1) + Diphosphate  (cytosol)
   Genes: WP_020087747.1

30. 2-acyl-glycerophospho-glycerol acyltransferase (n-C14:1) (2AGPGAT141)
   2-Acyl-sn-glycero-3-phosphoglycerol (n-C14:1) + ATP + Tetradecenoate (n-C14:1) -> AMP + Phosphatidylglycerol (ditetradec-7-enoyl, n-C14:1) + Diphosphate  (cytosol)
   Genes: WP_020087747.1

31. Acyl-(acyl carrier protein):phosphate acyltransferase (C16:0) (ACPPAT160)
   H+ + Palmitoyl-ACP (n-C16:0ACP) + Phosphate -> Acyl carrier protein + Hexadecanoyl-phosphate (n-C16:0)  (cytosol)
   Genes: WP_026867846.1 or (WP_020086632.1 and WP_026867846.1)

32. Acyl-phosphate:glycerol-3-phosphate acyltransferase (C16:0) (APG3PAT160)
   Glycerol 3-phosphate + Hexadecanoyl-phosphate (n-C16:0) -> 1-hexadecanoyl-sn-glycerol 3-phosphate + H+ + Phosphate  (cytosol)
   Genes: WP_020085308.1

33. 1-hexadecanoyl-sn-glycerol 3-phosphate O-acyltransferase (n-C16:0) (AGPAT160), EC 2.3.1.51
   1-hexadecanoyl-sn-glycerol 3-phosphate + Palmitoyl-ACP (n-C16:0ACP) -> Acyl carrier protein + 1,2-dihexadecanoyl-sn-glycerol 3-phosphate  (cytosol)
   Genes: WP_020087627.1

34. CDP-diacylglycerol synthetase (n-C16:0) (DASYN160), EC 2.7.7.41
   CTP + H+ + 1,2-dihexadecanoyl-sn-glycerol 3-phosphate -> CDP-1,2-dihexadecanoylglycerol + Diphosphate  (cytosol)
   Genes: WP_020086126.1

35. Phosphatidylglycerol synthase (n-C16:0) (PGSA160), EC 2.7.8.5
   CDP-1,2-dihexadecanoylglycerol + Glycerol 3-phosphate -> CMP + H+ + Phosphatidylglycerophosphate (dihexadecanoyl, n-C16:0)  (cytosol)
   Genes: WP_020084531.1 or WP_020084574.1

36. Phosphatidylserine syntase (n-C16:0) (PSSA160), EC 2.7.8.8
   CDP-1,2-dihexadecanoylglycerol + L-Serine -> CMP + H+ + Phosphatidylserine (dihexadecanoyl, n-C16:0)  (cytosol)
   Genes: WP_020085147.1

37. Phosphatidylserine decarboxylase (n-C16:0) (PSD160), EC 4.1.1.65
   H+ + Phosphatidylserine (dihexadecanoyl, n-C16:0) -> CO2 + Phosphatidylethanolamine (dihexadecanoyl, n-C16:0)  (cytosol)
   Genes: WP_020085148.1

38. Acylphosphatase (C16:0) (APH160)
   H2O + Hexadecanoyl-phosphate (n-C16:0) -> 2 H+ + Hexadecanoate (n-C16:0) + Phosphate  (cytosol)
   Genes: WP_020086826.1

39. 2-acyl-glycerophospho-ethanolamine acyltransferase (n-C16:0) (2AGPEAT160), EC 2.3.1.40
   2-Acyl-sn-glycero-3-phosphoethanolamine (n-C16:0) + ATP + Hexadecanoate (n-C16:0) -> AMP + Phosphatidylethanolamine (dihexadecanoyl, n-C16:0) + Diphosphate  (cytosol)
   Genes: WP_020087747.1

40. 2-acyl-glycerophospho-glycerol acyltransferase (n-C16:0) (2AGPGAT160)
   2-Acyl-sn-glycero-3-phosphoglycerol (n-C16:0) + ATP + Hexadecanoate (n-C16:0) -> AMP + Phosphatidylglycerol (dihexadecanoyl, n-C16:0) + Diphosphate  (cytosol)
   Genes: WP_020087747.1

41. Acyl-(acyl carrier protein):phosphate acyltransferase (C16:1) (ACPPAT161)
   H+ + Cis-hexadec-9-enoyl-[acyl-carrier protein] (n-C16:1) + Phosphate -> Acyl carrier protein + Hexadecanoyl-phosphate (n-C16:1)  (cytosol)
   Genes: WP_026867846.1 or (WP_020086632.1 and WP_026867846.1)

42. Acyl-phosphate:glycerol-3-phosphate acyltransferase (C16:1) (APG3PAT161)
   Glycerol 3-phosphate + Hexadecanoyl-phosphate (n-C16:1) -> 1-hexadec-9-enoyl-sn-glycerol 3-phosphate + H+ + Phosphate  (cytosol)
   Genes: WP_020085308.1

43. 1-hexadec-7-enoyl-sn-glycerol 3-phosphate O-acyltransferase (n-C16:1) (AGPAT161), EC 2.3.1.51
   1-hexadec-9-enoyl-sn-glycerol 3-phosphate + Cis-hexadec-9-enoyl-[acyl-carrier protein] (n-C16:1) -> Acyl carrier protein + 1,2-dihexadec-9-enoyl-sn-glycerol 3-phosphate  (cytosol)

44. CDP-diacylglycerol synthetase (n-C16:1) (DASYN161), EC 2.7.7.41
   CTP + H+ + 1,2-dihexadec-9-enoyl-sn-glycerol 3-phosphate -> CDP-1,2-dihexadec-9-enoylglycerol + Diphosphate  (cytosol)
   Genes: WP_020086126.1

45. Phosphatidylglycerol synthase (n-C16:1) (PGSA161), EC 2.7.8.5
   CDP-1,2-dihexadec-9-enoylglycerol + Glycerol 3-phosphate -> CMP + H+ + Phosphatidylglycerophosphate (dihexadec-9-enoyl, n-C16:1)  (cytosol)
   Genes: WP_020084531.1 or WP_020084574.1

46. Phosphatidylserine syntase (n-C16:1) (PSSA161), EC 2.7.8.8
   CDP-1,2-dihexadec-9-enoylglycerol + L-Serine -> CMP + H+ + Phosphatidylserine (dihexadec-9-enoyl, n-C16:1)  (cytosol)
   Genes: WP_020085147.1

47. Phosphatidylserine decarboxylase (n-C16:1) (PSD161), EC 4.1.1.65
   H+ + Phosphatidylserine (dihexadec-9-enoyl, n-C16:1) -> CO2 + Phosphatidylethanolamine (dihexadec-9enoyl, n-C16:1)  (cytosol)

48. Acylphosphatase (C16:1) (APH161)
   H2O + Hexadecanoyl-phosphate (n-C16:1) -> 2 H+ + Hexadecenoate (n-C16:1) + Phosphate  (cytosol)
   Genes: WP_020086826.1

49. 2-acyl-glycerophospho-ethanolamine acyltransferase (n-C16:1) (2AGPEAT161)
   2-Acyl-sn-glycero-3-phosphoethanolamine (n-C16:1) + ATP + Hexadecenoate (n-C16:1) -> AMP + Phosphatidylethanolamine (dihexadec-9enoyl, n-C16:1) + Diphosphate  (cytosol)
   Genes: WP_020087747.1

50. 2-acyl-glycerophospho-glycerol acyltransferase (n-C16:1) (2AGPGAT161)
   2-Acyl-sn-glycero-3-phosphoglycerol (n-C16:1) + ATP + Hexadecenoate (n-C16:1) -> AMP + Phosphatidylglycerol (dihexadec-9-enoyl, n-C16:1) + Diphosphate  (cytosol)
   Genes: WP_020087747.1

51. Acyl-(acyl carrier protein):phosphate acyltransferase (C18:0) (ACPPAT180)
   H+ + Octadecanoyl-ACP (n-C18:0ACP) + Phosphate -> Acyl carrier protein + Octadecanoyl-phosphate (n-C18:0)  (cytosol)
   Genes: WP_026867846.1 or (WP_020086632.1 and WP_026867846.1)

52. Acyl-phosphate:glycerol-3-phosphate acyltransferase (C18:0) (APG3PAT180)
   Glycerol 3-phosphate + Octadecanoyl-phosphate (n-C18:0) -> 1-octadecanoyl-sn-glycerol 3-phosphate + H+ + Phosphate  (cytosol)
   Genes: WP_020085308.1

53. 1-octadecanoyl-sn-glycerol 3-phosphate O-acyltransferase (n-C18:0) (AGPAT180), EC 2.3.1.51
   1-octadecanoyl-sn-glycerol 3-phosphate + Octadecanoyl-ACP (n-C18:0ACP) -> Acyl carrier protein + 1,2-dioctadecanoyl-sn-glycerol 3-phosphate  (cytosol)

54. CDP-diacylglycerol synthetase (n-C18:0) (DASYN180), EC 2.7.7.41
   CTP + H+ + 1,2-dioctadecanoyl-sn-glycerol 3-phosphate -> CDP-1,2-dioctadecanoylglycerol + Diphosphate  (cytosol)
   Genes: WP_020086126.1

55. Phosphatidylglycerol synthase (n-C18:0) (PGSA180), EC 2.7.8.5
   CDP-1,2-dioctadecanoylglycerol + Glycerol 3-phosphate -> CMP + H+ + Phosphatidylglycerophosphate (dioctadecanoyl, n-C18:0)  (cytosol)
   Genes: WP_020084531.1 or WP_020084574.1

56. Phosphatidylserine syntase (n-C18:0) (PSSA180), EC 2.7.8.8
   CDP-1,2-dioctadecanoylglycerol + L-Serine -> CMP + H+ + Phosphatidylserine (dioctadecanoyl, n-C18:0)  (cytosol)
   Genes: WP_020085147.1

57. Phosphatidylserine decarboxylase (n-C18:0) (PSD180), EC 4.1.1.65
   H+ + Phosphatidylserine (dioctadecanoyl, n-C18:0) -> CO2 + Phosphatidylethanolamine (dioctadecanoyl, n-C18:0)  (cytosol)
   Genes: WP_020085148.1

58. Acylphosphatase (C18:0) (APH180)
   H2O + Octadecanoyl-phosphate (n-C18:0) -> 2 H+ + Octadecanoate (n-C18:0) + Phosphate  (cytosol)
   Genes: WP_020086826.1

59. 2-acyl-glycerophospho-ethanolamine acyltransferase (n-C18:0) (2AGPEAT180), EC 2.3.1.40
   2-Acyl-sn-glycero-3-phosphoethanolamine (n-C18:0) + ATP + Octadecanoate (n-C18:0) -> AMP + Phosphatidylethanolamine (dioctadecanoyl, n-C18:0) + Diphosphate  (cytosol)
   Genes: WP_020087747.1

60. 2-acyl-glycerophospho-glycerol acyltransferase (n-C18:0) (2AGPGAT180)
   2-Acyl-sn-glycero-3-phosphoglycerol (n-C18:0) + ATP + Octadecanoate (n-C18:0) -> AMP + Phosphatidylglycerol (dioctadecanoyl, n-C18:0) + Diphosphate  (cytosol)
   Genes: WP_020087747.1

61. Acyl-(acyl carrier protein):phosphate acyltransferase (C18:1) (ACPPAT181)
   H+ + Cis-octadec-11-enoyl-[acyl-carrier protein] (n-C18:1) + Phosphate -> Acyl carrier protein + Octadecanoyl-phosphate (n-C18:1)  (cytosol)
   Genes: WP_026867846.1 or (WP_020086632.1 and WP_026867846.1)

62. Acyl-phosphate:glycerol-3-phosphate acyltransferase (C18:1) (APG3PAT181)
   Glycerol 3-phosphate + Octadecanoyl-phosphate (n-C18:1) -> 1-octadec-11-enoyl-sn-glycerol 3-phosphate + H+ + Phosphate  (cytosol)
   Genes: WP_020085308.1

63. 1-octadec-7-enoyl-sn-glycerol 3-phosphate O-acyltransferase (n-C18:1) (AGPAT181), EC 2.3.1.51
   1-octadec-11-enoyl-sn-glycerol 3-phosphate + Cis-octadec-11-enoyl-[acyl-carrier protein] (n-C18:1) -> Acyl carrier protein + 1,2-dioctadec-11-enoyl-sn-glycerol 3-phosphate  (cytosol)

64. CDP-diacylglycerol synthetase (n-C18:1) (DASYN181), EC 2.7.7.41
   CTP + H+ + 1,2-dioctadec-11-enoyl-sn-glycerol 3-phosphate -> CDP-1,2-dioctadec-11-enoylglycerol + Diphosphate  (cytosol)
   Genes: WP_020086126.1

65. Phosphatidylglycerol synthase (n-C18:1) (PGSA181), EC 2.7.8.5
   CDP-1,2-dioctadec-11-enoylglycerol + Glycerol 3-phosphate -> CMP + H+ + Phosphatidylglycerophosphate (dioctadec-11-enoyl, n-C18:1)  (cytosol)
   Genes: WP_020084531.1 or WP_020084574.1

66. Phosphatidylserine syntase (n-C18:1) (PSSA181), EC 2.7.8.8
   CDP-1,2-dioctadec-11-enoylglycerol + L-Serine -> CMP + H+ + Phosphatidylserine (dioctadec-11-enoyl, n-C18:1)  (cytosol)
   Genes: WP_020085147.1

67. Phosphatidylserine decarboxylase (n-C18:1) (PSD181), EC 4.1.1.65
   H+ + Phosphatidylserine (dioctadec-11-enoyl, n-C18:1) -> CO2 + Phosphatidylethanolamine (dioctadec-11-enoyl, n-C18:1)  (cytosol)

68. Acylphosphatase (C18:1) (APH181)
   H2O + Octadecanoyl-phosphate (n-C18:1) -> 2 H+ + Octadecenoate (n-C18:1) + Phosphate  (cytosol)
   Genes: WP_020086826.1

69. 2-acyl-glycerophospho-ethanolamine acyltransferase (n-C18:1) (2AGPEAT181)
   2-Acyl-sn-glycero-3-phosphoethanolamine (n-C18:1) + ATP + Octadecenoate (n-C18:1) -> AMP + Phosphatidylethanolamine (dioctadec-11-enoyl, n-C18:1) + Diphosphate  (cytosol)
   Genes: WP_020087747.1

70. 2-acyl-glycerophospho-glycerol acyltransferase (n-C18:1) (2AGPGAT181)
   2-Acyl-sn-glycero-3-phosphoglycerol (n-C18:1) + ATP + Octadecenoate (n-C18:1) -> AMP + Phosphatidylglycerol (dioctadec-11-enoyl, n-C18:1) + Diphosphate  (cytosol)
   Genes: WP_020087747.1

71. Diacylglycerol kinase (n-C12:0) (DAGK120)
   1,2-Diacyl-sn-glycerol (didodecanoyl, n-C12:0) + ATP -> ADP + H+ + 1,2-didodecanoyl-sn-glycerol 3-phosphate  (cytosol)
   Genes: WP_020087135.1

72. Diacylglycerol kinase (n-C14:0) (DAGK140)
   1,2-Diacyl-sn-glycerol (ditetradecanoyl, n-C14:0) + ATP -> ADP + H+ + 1,2-ditetradecanoyl-sn-glycerol 3-phosphate  (cytosol)
   Genes: WP_020087135.1

73. Diacylglycerol kinase (n-C14:1) (DAGK141)
   1,2-Diacyl-sn-glycerol (ditetradec-7-enoyl, n-C14:1) + ATP -> ADP + H+ + 1,2-ditetradec-7-enoyl-sn-glycerol 3-phosphate  (cytosol)
   Genes: WP_020087135.1

74. Diacylglycerol kinase (n-C16:0) (DAGK160), EC 2.7.1.107
   1,2-Diacyl-sn-glycerol (dihexadecanoyl, n-C16:0) + ATP -> ADP + H+ + 1,2-dihexadecanoyl-sn-glycerol 3-phosphate  (cytosol)
   Genes: WP_020087135.1

75. Diacylglycerol kinase (n-C16:1) (DAGK161)
   1,2-Diacyl-sn-glycerol (dihexadec-9-enoyl, n-C16:1) + ATP -> ADP + H+ + 1,2-dihexadec-9-enoyl-sn-glycerol 3-phosphate  (cytosol)
   Genes: WP_020087135.1

76. Diacylglycerol kinase (n-C18:0) (DAGK180)
   1,2-Diacyl-sn-glycerol (dioctadecanoyl, n-C18:0) + ATP -> ADP + H+ + 1,2-dioctadecanoyl-sn-glycerol 3-phosphate  (cytosol)
   Genes: WP_020087135.1

77. Diacylglycerol kinase (n-C18:1) (DAGK181)
   1,2-Diacyl-sn-glycerol (dioctadec-11-enoyl, n-C18:1) + ATP -> ADP + H+ + 1,2-dioctadec-11-enoyl-sn-glycerol 3-phosphate  (cytosol)
   Genes: WP_020087135.1

78. Lysophospholipase L2 (2-acylglycerophosphoethanolamine, n-C12:0) (LPLIPAL2E120)
   2-Acyl-sn-glycero-3-phosphoethanolamine (n-C12:0) + H2O -> Dodecanoate (n-C12:0) + Sn-Glycero-3-phosphoethanolamine + H+  (cytosol)
   Genes: WP_020085218.1

79. Glycerophosphodiester phosphodiesterase (Glycerophosphoethanolamine) (GPDDA2), EC 3.1.4.46
   Sn-Glycero-3-phosphoethanolamine + H2O -> Ethanolamine + Glycerol 3-phosphate + H+  (cytosol)

80. Glycerol-3-phosphate dehydrogenase (NAD) (G3PD1), EC 1.1.1.94
   Glycerol 3-phosphate + NAD+ <-> Dihydroxyacetone phosphate + H+ + NADH  (cytosol)
   Genes: WP_020085418.1 or WP_020085725.1

81. Lysophospholipase L2 (2-acylglycerophosphoethanolamine, n-C14:0) (LPLIPAL2E140)
   2-Acyl-sn-glycero-3-phosphoethanolamine (n-C14:0) + H2O -> Sn-Glycero-3-phosphoethanolamine + H+ + Tetradecanoate (n-C14:0)  (cytosol)
   Genes: WP_020085218.1

82. Lysophospholipase L2 (2-acylglycerophosphoethanolamine, n-C14:1) (LPLIPAL2E141)
   2-Acyl-sn-glycero-3-phosphoethanolamine (n-C14:1) + H2O -> Sn-Glycero-3-phosphoethanolamine + H+ + Tetradecenoate (n-C14:1)  (cytosol)
   Genes: WP_020085218.1

83. Lysophospholipase L2 (2-acylglycerophosphoethanolamine, n-C16:0) (LPLIPAL2E160), EC 3.1.1.5
   2-Acyl-sn-glycero-3-phosphoethanolamine (n-C16:0) + H2O -> Sn-Glycero-3-phosphoethanolamine + H+ + Hexadecanoate (n-C16:0)  (cytosol)
   Genes: WP_020085218.1 or WP_020087773.1

84. Lysophospholipase L2 (2-acylglycerophosphoethanolamine, n-C16:1) (LPLIPAL2E161)
   2-Acyl-sn-glycero-3-phosphoethanolamine (n-C16:1) + H2O -> Sn-Glycero-3-phosphoethanolamine + H+ + Hexadecenoate (n-C16:1)  (cytosol)
   Genes: WP_020085218.1

85. Lysophospholipase L2 (2-acylglycerophosphoethanolamine, n-C18:0) (LPLIPAL2E180), EC 3.1.1.5
   2-Acyl-sn-glycero-3-phosphoethanolamine (n-C18:0) + H2O -> Sn-Glycero-3-phosphoethanolamine + H+ + Octadecanoate (n-C18:0)  (cytosol)
   Genes: WP_020085218.1 or WP_020087773.1

86. Lysophospholipase L2 (2-acylglycerophosphoethanolamine, n-C18:1) (LPLIPAL2E181)
   2-Acyl-sn-glycero-3-phosphoethanolamine (n-C18:1) + H2O -> Sn-Glycero-3-phosphoethanolamine + H+ + Octadecenoate (n-C18:1)  (cytosol)
   Genes: WP_020085218.1

87. Lysophospholipase L2 (2-acylglycerophosphoglycerol, n-C12:0) (LPLIPAL2G120)
   2-Acyl-sn-glycero-3-phosphoglycerol (n-C12:0) + H2O -> Dodecanoate (n-C12:0) + Glycerophosphoglycerol + H+  (cytosol)
   Genes: WP_020085218.1

88. Glycerophosphodiester phosphodiesterase (Glycerophosphoglycerol) (GPDDA4), EC 3.1.4.46
   Glycerophosphoglycerol + H2O -> Glycerol + Glycerol 3-phosphate + H+  (cytosol)

89. Lysophospholipase L2 (2-acylglycerophosphoglycerol, n-C14:0) (LPLIPAL2G140)
   2-Acyl-sn-glycero-3-phosphoglycerol (n-C14:0) + H2O -> Glycerophosphoglycerol + H+ + Tetradecanoate (n-C14:0)  (cytosol)
   Genes: WP_020085218.1

90. Lysophospholipase L2 (2-acylglycerophosphoglycerol, n-C14:1) (LPLIPAL2G141)
   2-Acyl-sn-glycero-3-phosphoglycerol (n-C14:1) + H2O -> Glycerophosphoglycerol + H+ + Tetradecenoate (n-C14:1)  (cytosol)
   Genes: WP_020085218.1

91. Lysophospholipase L2 (2-acylglycerophosphoglycerol, n-C16:0) (LPLIPAL2G160)
   2-Acyl-sn-glycero-3-phosphoglycerol (n-C16:0) + H2O -> Glycerophosphoglycerol + H+ + Hexadecanoate (n-C16:0)  (cytosol)
   Genes: WP_020085218.1

92. Lysophospholipase L2 (2-acylglycerophosphoglycerol, n-C16:1) (LPLIPAL2G161)
   2-Acyl-sn-glycero-3-phosphoglycerol (n-C16:1) + H2O -> Glycerophosphoglycerol + H+ + Hexadecenoate (n-C16:1)  (cytosol)
   Genes: WP_020085218.1

93. Lysophospholipase L2 (2-acylglycerophosphoglycerol, n-C18:0) (LPLIPAL2G180)
   2-Acyl-sn-glycero-3-phosphoglycerol (n-C18:0) + H2O -> Glycerophosphoglycerol + H+ + Octadecanoate (n-C18:0)  (cytosol)
   Genes: WP_020085218.1

94. Lysophospholipase L2 (2-acylglycerophosphoglycerol, n-C18:1) (LPLIPAL2G181)
   2-Acyl-sn-glycero-3-phosphoglycerol (n-C18:1) + H2O -> Glycerophosphoglycerol + H+ + Octadecenoate (n-C18:1)  (cytosol)
   Genes: WP_020085218.1

95. Phosphatidate phosphatase (periplasmic, n-C12:0) (PAPA120pp)
   H2O + 1,2-didodecanoyl-sn-glycerol 3-phosphate -> 1,2-Diacyl-sn-glycerol (didodecanoyl, n-C12:0) + Phosphate  (periplasm)

96. Phosphatidate phosphatase (periplasmic, n-C14:0) (PAPA140pp)
   H2O + 1,2-ditetradecanoyl-sn-glycerol 3-phosphate -> 1,2-Diacyl-sn-glycerol (ditetradecanoyl, n-C14:0) + Phosphate  (periplasm)

97. Phosphatidate phosphatase (periplasmic, n-C14:1) (PAPA141pp)
   H2O + 1,2-ditetradec-7-enoyl-sn-glycerol 3-phosphate -> 1,2-Diacyl-sn-glycerol (ditetradec-7-enoyl, n-C14:1) + Phosphate  (periplasm)

98. Phosphatidate phosphatase (periplasmic, n-C16:0) (PAPA160pp), EC 3.1.3.4
   H2O + 1,2-dihexadecanoyl-sn-glycerol 3-phosphate -> 1,2-Diacyl-sn-glycerol (dihexadecanoyl, n-C16:0) + Phosphate  (periplasm)

99. Phosphatidate phosphatase (periplasmic, n-C16:1) (PAPA161pp)
   H2O + 1,2-dihexadec-9-enoyl-sn-glycerol 3-phosphate -> 1,2-Diacyl-sn-glycerol (dihexadec-9-enoyl, n-C16:1) + Phosphate  (periplasm)

100. Phosphatidate phosphatase (periplasmic, n-C18:0) (PAPA180pp)
   H2O + 1,2-dioctadecanoyl-sn-glycerol 3-phosphate -> 1,2-Diacyl-sn-glycerol (dioctadecanoyl, n-C18:0) + Phosphate  (periplasm)

101. Phosphatidate phosphatase (periplasmic, n-C18:1) (PAPA181pp)
   H2O + 1,2-dioctadec-11-enoyl-sn-glycerol 3-phosphate -> 1,2-Diacyl-sn-glycerol (dioctadec-11-enoyl, n-C18:1) + Phosphate  (periplasm)

102. Phosphatidylglycerol phosphate phosphatase (periplasm, n-C14:0) (PGPP120pp), EC 3.1.3.27
   H2O + Phosphatidylglycerophosphate (didodecanoyl, n-C12:0) -> Phosphatidylglycerol (didodecanoyl, n-C12:0) + Phosphate  (periplasm)

103. Phospholipase A1 (phosphatidylglycerol, n-C12:0) (periplasm) (PLIPA1G120pp)
   H2O + Phosphatidylglycerol (didodecanoyl, n-C12:0) -> 2-Acyl-sn-glycero-3-phosphoglycerol (n-C12:0) + Dodecanoate (n-C12:0) + H+  (periplasm)

104. Phosphatidylglycerol phosphate phosphatase (periplasm, n-C14:0) (PGPP140pp)
   H2O + Phosphatidylglycerophosphate (ditetradecanoyl, n-C14:0) -> Phosphatidylglycerol (ditetradecanoyl, n-C14:0) + Phosphate  (periplasm)

105. Phospholipase A1 (phosphatidylglycerol, n-C14:0) (periplasm) (PLIPA1G140pp)
   H2O + Phosphatidylglycerol (ditetradecanoyl, n-C14:0) -> 2-Acyl-sn-glycero-3-phosphoglycerol (n-C14:0) + H+ + Tetradecanoate (n-C14:0)  (periplasm)

106. Phosphatidylglycerol phosphate phosphatase (periplasm, n-C14:1) (PGPP141pp)
   H2O + Phosphatidylglycerophosphate (ditetradec-7-enoyl, n-C14:1) -> Phosphatidylglycerol (ditetradec-7-enoyl, n-C14:1) + Phosphate  (periplasm)

107. Phospholipase A1 (phosphatidylglycerol, n-C14:1) (periplasm) (PLIPA1G141pp)
   H2O + Phosphatidylglycerol (ditetradec-7-enoyl, n-C14:1) -> 2-Acyl-sn-glycero-3-phosphoglycerol (n-C14:1) + H+ + Tetradecenoate (n-C14:1)  (periplasm)

108. Phosphatidylglycerol phosphate phosphatase (periplasm, n-C16:0) (PGPP160pp), EC 3.1.3.27
   H2O + Phosphatidylglycerophosphate (dihexadecanoyl, n-C16:0) -> Phosphatidylglycerol (dihexadecanoyl, n-C16:0) + Phosphate  (periplasm)

109. Phospholipase A1 (phosphatidylglycerol, n-C16:0) (periplasm) (PLIPA1G160pp)
   H2O + Phosphatidylglycerol (dihexadecanoyl, n-C16:0) -> 2-Acyl-sn-glycero-3-phosphoglycerol (n-C16:0) + H+ + Hexadecanoate (n-C16:0)  (periplasm)

110. Phosphatidylglycerol phosphate phosphatase (periplasm, n-C16:1) (PGPP161pp), EC 3.1.3.27
   H2O + Phosphatidylglycerophosphate (dihexadec-9-enoyl, n-C16:1) -> Phosphatidylglycerol (dihexadec-9-enoyl, n-C16:1) + Phosphate  (periplasm)

111. Phospholipase A1 (phosphatidylglycerol, n-C16:1) (periplasm) (PLIPA1G161pp)
   H2O + Phosphatidylglycerol (dihexadec-9-enoyl, n-C16:1) -> 2-Acyl-sn-glycero-3-phosphoglycerol (n-C16:1) + H+ + Hexadecenoate (n-C16:1)  (periplasm)

112. Phosphatidylglycerol phosphate phosphatase (periplasm, n-C18:0) (PGPP180pp), EC 3.1.3.27
   H2O + Phosphatidylglycerophosphate (dioctadecanoyl, n-C18:0) -> Phosphatidylglycerol (dioctadecanoyl, n-C18:0) + Phosphate  (periplasm)

113. Phospholipase A1 (phosphatidylglycerol, n-C18:0) (periplasm) (PLIPA1G180pp)
   H2O + Phosphatidylglycerol (dioctadecanoyl, n-C18:0) -> 2-Acyl-sn-glycero-3-phosphoglycerol (n-C18:0) + H+ + Octadecanoate (n-C18:0)  (periplasm)

114. Phosphatidylglycerol phosphate phosphatase (periplasm, n-C18:1) (PGPP181pp), EC 3.1.3.27
   H2O + Phosphatidylglycerophosphate (dioctadec-11-enoyl, n-C18:1) -> Phosphatidylglycerol (dioctadec-11-enoyl, n-C18:1) + Phosphate  (periplasm)

115. Phospholipase A1 (phosphatidylglycerol, n-C18:1) (periplasm) (PLIPA1G181pp)
   H2O + Phosphatidylglycerol (dioctadec-11-enoyl, n-C18:1) -> 2-Acyl-sn-glycero-3-phosphoglycerol (n-C18:1) + H+ + Octadecenoate (n-C18:1)  (periplasm)

116. Phospholipase A1 (phosphatidylethanolamine, n-C12:0) (periplasm) (PLIPA1E120pp)
   H2O + Phosphatidylethanolamine (didodecanoyl, n-C12:0) -> 2-Acyl-sn-glycero-3-phosphoethanolamine (n-C12:0) + Dodecanoate (n-C12:0) + H+  (periplasm)

117. Phospholipase A1 (phosphatidylethanolamine, n-C14:0) (periplasm) (PLIPA1E140pp)
   H2O + Phosphatidylethanolamine (ditetradecanoyl, n-C14:0) -> 2-Acyl-sn-glycero-3-phosphoethanolamine (n-C14:0) + H+ + Tetradecanoate (n-C14:0)  (periplasm)

118. Phospholipase A1 (phosphatidylethanolamine, n-C14:1) (periplasm) (PLIPA1E141pp)
   H2O + Phosphatidylethanolamine (ditetradec-7-enoyl, n-C14:1) -> 2-Acyl-sn-glycero-3-phosphoethanolamine (n-C14:1) + H+ + Tetradecenoate (n-C14:1)  (periplasm)

119. Phospholipase A1 (phosphatidylethanolamine, n-C16:0) (periplasm) (PLIPA1E160pp), EC 3.1.1.32
   H2O + Phosphatidylethanolamine (dihexadecanoyl, n-C16:0) -> 2-Acyl-sn-glycero-3-phosphoethanolamine (n-C16:0) + H+ + Hexadecanoate (n-C16:0)  (periplasm)

120. Phospholipase A1 (phosphatidylethanolamine, n-C16:1) (periplasm) (PLIPA1E161pp)
   H2O + Phosphatidylethanolamine (dihexadec-9enoyl, n-C16:1) -> 2-Acyl-sn-glycero-3-phosphoethanolamine (n-C16:1) + H+ + Hexadecenoate (n-C16:1)  (periplasm)

121. Phospholipase A1 (phosphatidylethanolamine, n-C18:0) (periplasm) (PLIPA1E180pp), EC 3.1.1.32
   H2O + Phosphatidylethanolamine (dioctadecanoyl, n-C18:0) -> 2-Acyl-sn-glycero-3-phosphoethanolamine (n-C18:0) + H+ + Octadecanoate (n-C18:0)  (periplasm)

122. Phospholipase A1 (phosphatidylethanolamine, n-C18:1) (periplasm) (PLIPA1E181pp)
   H2O + Phosphatidylethanolamine (dioctadec-11-enoyl, n-C18:1) -> 2-Acyl-sn-glycero-3-phosphoethanolamine (n-C18:1) + H+ + Octadecenoate (n-C18:1)  (periplasm)